Organism: Brassica oleracea
Source: MapMan bin assignment (PLAZA 5.0)

Genes assigned to this bin (1):
- BolC8t50344H

MapMan bin: Protein homeostasis > protein quality control > ER Quality Control (ERQC) machinery > BiP chaperone system > nucleotide exchange factor (Sil1)
Identifier: 19.1.1.2.6
Parent bin: Protein homeostasis > protein quality control > ER Quality Control (ERQC) machinery > BiP chaperone system
